Organism: Epilithonimonas hominis. Proteins placed by automatic annotation (unreviewed entries).

Member: tRNA-guanosine(34) preQ1 transglycosylase (EC 2.4.2.29). Genes: tgt (SAMN05421793_1519, A0A1H6M282)
  7-aminomethyl-7-carbaguanine + guanosine(34) in tRNA = 7-aminomethyl-7-carbaguanosine(34) in tRNA + guanine [RHEA:24104]
Member: S-adenosylmethionine:tRNA ribosyltransferase-isomerase (EC 2.4.99.17). Genes: queA (SAMN05421793_10261, A0A1H6HWY0)
  7-aminomethyl-7-carbaguanosine(34) in tRNA + S-adenosyl-L-methionine = epoxyqueuosine(34) in tRNA + adenine + L-methionine + 2 H(+) [RHEA:32155]
Member: epoxyqueuosine reductase (EC 1.17.99.6). Genes: queG (SAMN05421793_12822, A0A1H6KNA1)
  epoxyqueuosine(34) in tRNA + AH2 = queuosine(34) in tRNA + A + H2O [RHEA:32159]

Pathway: tRNA-queuosine biosynthesis (trna modification) in Epilithonimonas hominis.
